A KEGG organism pathway
Organism: Flavobacterium anhuiense (Prokaryotes > Bacteria > Bacteroidota > Flavobacterium)
Projected from a reference pathway through KEGG orthologs, so not all of it need apply to this organism.

Reaction sequence 1:
Step 1: Dimethylallyl diphosphate + Isopentenyl diphosphate => Geranyl diphosphate. Dimethylallyl diphosphate + Isopentenyl diphosphate <=> Diphosphate + Geranyl diphosphate (R01658, EC 2.5.1.1). Catalysed by geranylgeranyl diphosphate synthase, type II: BB050_01369.
Step 2: Geranyl diphosphate + Isopentenyl diphosphate => trans,trans-Farnesyl diphosphate. Geranyl diphosphate + Isopentenyl diphosphate <=> Diphosphate + trans,trans-Farnesyl diphosphate (R02003, EC 2.5.1.10). Catalysed by geranylgeranyl diphosphate synthase, type II: BB050_01369.
Step 3: trans,trans-Farnesyl diphosphate + Isopentenyl diphosphate => Geranylgeranyl diphosphate. trans,trans-Farnesyl diphosphate + Isopentenyl diphosphate <=> Diphosphate + Geranylgeranyl diphosphate (R02061, EC 2.5.1.29). Catalysed by geranylgeranyl diphosphate synthase, type II: BB050_01369.

Reaction sequence 2 (genes listed for only part of it):
Step 1: Acetyl-CoA <=> Acetoacetyl-CoA. 2 Acetyl-CoA <=> CoA + Acetoacetyl-CoA (R00238, EC 2.3.1.9). Catalysed by acetyl-CoA C-acetyltransferase: BB050_02977, fadI (BB050_04161).
Step 2: Acetoacetyl-CoA + Acetyl-CoA => (S)-3-Hydroxy-3-methylglutaryl-CoA. (S)-3-Hydroxy-3-methylglutaryl-CoA + CoA <=> Acetyl-CoA + H2O + Acetoacetyl-CoA (R01978, EC 2.3.3.10). Catalysed by hydroxymethylglutaryl-CoA synthase: pksG (BB050_01883).
Step 3: (S)-3-Hydroxy-3-methylglutaryl-CoA => (R)-Mevalonate. Reaction R02082. No gene is listed for this step.
Step 4: (R)-Mevalonate => (R)-5-Phosphomevalonate. ATP + (R)-Mevalonate <=> ADP + (R)-5-Phosphomevalonate (R02245, EC 2.7.1.36). Catalysed by mevalonate kinase: BB050_01229.
Step 5: (R)-5-Phosphomevalonate => (R)-5-Diphosphomevalonate. Reaction R03245. No gene is listed for this step.
Step 6: (R)-5-Diphosphomevalonate => Isopentenyl diphosphate. ATP + (R)-5-Diphosphomevalonate <=> ADP + Orthophosphate + Isopentenyl diphosphate + CO2 (R01121, EC 4.1.1.33). Catalysed by diphosphomevalonate decarboxylase: BB050_01227.
Step 7: Isopentenyl diphosphate <=> Dimethylallyl diphosphate (R01123, EC 5.3.3.2). Catalysed by isopentenyl-diphosphate Delta-isomerase: idi (BB050_02244).

Further reactions:
  (S)-3-Hydroxy-3-methylglutaryl-CoA <=> (R)-Mevalonate. (R)-Mevalonate + CoA + 2 NAD+ <=> (S)-3-Hydroxy-3-methylglutaryl-CoA + 2 NADH + 2 H+ (R02081, EC 1.1.1.88). Catalysed by hydroxymethylglutaryl-CoA reductase: mvaA (BB050_01197).
  D-Glyceraldehyde 3-phosphate + Pyruvate <=> 1-Deoxy-D-xylulose 5-phosphate. Pyruvate + D-Glyceraldehyde 3-phosphate <=> 1-Deoxy-D-xylulose 5-phosphate + CO2 (R05636, EC 2.2.1.7). Catalysed by 1-deoxy-D-xylulose-5-phosphate synthase: dxs_1 (BB050_01094).
  trans,trans-Farnesyl diphosphate => di-trans,poly-cis-Undecaprenyl diphosphate. trans,trans-Farnesyl diphosphate + 8 Isopentenyl diphosphate <=> di-trans,poly-cis-Undecaprenyl diphosphate + 8 Diphosphate (R06447, EC 2.5.1.31). Catalysed by undecaprenyl diphosphate synthase: ispU (BB050_00916).
  trans,trans-Farnesyl diphosphate => all-trans-Octaprenyl diphosphate. trans,trans-Farnesyl diphosphate + 5 Isopentenyl diphosphate <=> all-trans-Octaprenyl diphosphate + 5 Diphosphate (R09248, EC 2.5.1.90). Catalysed by octaprenyl-diphosphate synthase: sdsA (BB050_00826).

The pathway described above: Terpenoid backbone biosynthesis - Flavobacterium anhuiense
KEGG pathway fjg00900
Class: Metabolism > Metabolism of terpenoids and polyketides

Modules complete in this genome:
  C10-C20 isoprenoid biosynthesis, bacteria (M00364)
